N-glycan degradation in Fusarium anthophilum

Class: Glycan metabolism. Proteins placed by automatic annotation (unreviewed entries).

Other members. Genes: FANTH_5151 (A0A8H5E745)
